L-proline biosynthesis in Flavobacterium endophyticum

Class: Amino-acid biosynthesis. Proteins placed by automatic annotation (unreviewed entries).

Other members. Genes: CLV94_0159 (A0A495MLC8)
